One subsystem of 9597 (GEMsforTrophicLevels), a genome-scale metabolic model of Pan paniscus: 9 reactions and 7 genes.

- PC-LD pool + retinol -> 2-lysolecithin pool + retinyl-ester in the cytosol. Lecithin Retinol Acyltransferase, encoded by LRAT. PMID 14596594, 1503811, 15474300.
- 11-cis-retinol + PC-LD pool -> 2-lysolecithin pool + retinyl-ester in the cytosol. Lecithin Retinol Acyltransferase (11-Cis) (EC 1.14.14.1), no gene assigned. PMID 1503811.
- 9-cis-retinol + PC-LD pool -> 2-lysolecithin pool + Fatty Acid 9-Cis-Retinol in the cytosol. Lecithin Retinol Acyltransferase (9-Cis) (EC 5.4.99.7), no gene assigned. PMID 1503811.
- 9-cis-retinol + NADP+ -> 9-cis-retinal + H+ + NADPH in the cytosol. Retinol Dehydrogenase (9-Cis, NADPH) (EC 1.1.1.105), encoded by RDH13 or SDR16C5 or ENSPPAG00000033270 or RDH8 or RDH11 or RDH12. PMID 12226107, 12372410, 12435598, 1503811, 15258582, 15322982.
- 9-cis-retinal + H+ + NADPH + O2 -> 4-OH-retinal + H2O + NADP+ in the cytosol. RE1906 (EC 2.5.1.18), no gene assigned. PMID 9647871.
- 11-cis-retinal + H+ + NADPH + O2 -> 4-OH-9-cis-retinal + H2O + NADP+ in the cytosol. RE1905 (EC 2.5.1.18), no gene assigned. PMID 9647871.
- H2O + 2 NAD+ + Vitamin A2 <-> 3 H+ + 2 NADH + All-Trans-3,4-Didehydroretinoate in the cytosol. RE2152 (EC 1.14.99.1), no gene assigned. PMID 9647871.
- 13,14-Epoxy-Retinol <-> 14-Hydroxy-4,14-Retro-Retinol in the cytosol. RE2250 (EC 2.1.1.6), no gene assigned. PMID 9647871.
- H2O + 13,14-Epoxy-Retinol <-> 13,14-Dihydroxy-Retinol in the cytosol. RE2452, no gene assigned. PMID 7642543.

Subsystem: Vitamin A metabolism